Organism: Aspergillus chevalieri. Proteins placed by automatic annotation (unreviewed entries).

Sub-pathway: L-valine from pyruvate
Step 1 of 4: acetolactate synthase (EC 2.2.1.6). Genes: ILV2_2 (ACHE_21003S, A0A7R7VIW9)
  2 pyruvate + H(+) = (2S)-2-acetolactate + CO2 [RHEA:25249]
Step 2 of 4: ketol-acid reductoisomerase (NADP(+)) (EC 1.1.1.86); ketol-acid reductoisomerase [NAD(P)(+)] (EC 1.1.1.383). Genes: ILV5 (ACHE_20044S, A0A7R7VH14)
  (2R)-2,3-dihydroxy-3-methylbutanoate + NADP(+) = (2S)-2-acetolactate + NADPH + H(+) [RHEA:22068]
  (2R,3R)-2,3-dihydroxy-3-methylpentanoate + NADP(+) = (S)-2-ethyl-2-hydroxy-3-oxobutanoate + NADPH + H(+) [RHEA:13493]
Step 3 of 4: dihydroxy-acid dehydratase (EC 4.2.1.9). Genes: ILV3 (ACHE_50502A, A0A7R7VSH9)
  (2R)-2,3-dihydroxy-3-methylbutanoate = 3-methyl-2-oxobutanoate + H2O [RHEA:24809]
  (2R,3R)-2,3-dihydroxy-3-methylpentanoate = (S)-3-methyl-2-oxopentanoate + H2O [RHEA:27694]
Step 3 of 4: dihydroxy-acid dehydratase (EC 4.2.1.9). Genes: ACHE_11508S (A0A7R7VG07), ACHE_51098S (A0A7R7ZPG7)
  (2R,3R)-2,3-dihydroxy-3-methylpentanoate = (S)-3-methyl-2-oxopentanoate + H2O [RHEA:27694]
  (2R)-2,3-dihydroxy-3-methylbutanoate = 3-methyl-2-oxobutanoate + H2O [RHEA:24809]

Not placed at a step:
Other members. Genes: ILV6 (ACHE_20622A, A0A7R7VJV9)

Pathway: L-valine biosynthesis (amino-acid biosynthesis) in Aspergillus chevalieri.
